# Peptidoglycan biosynthesis - Listeria marthii
KEGG pathway lmar00550
Organism: Listeria marthii (Prokaryotes > Bacteria > Bacilli > Listeria)
Genes are placed on KEGG's reference pathway by orthology. The organism may not use every step.
Class: Metabolism > Glycan biosynthesis and metabolism

Peptidoglycan is a macromolecule made of long aminosugar strands cross-linked by short peptides. It forms the cell wall in bacteria surrounding the cytoplasmic membrane. The glycan strands are typically comprised of repeating N-acetylglucosamine (GlcNAc) and N-acetylmuramic acid (MurNAc) disaccharides. Each MurNAc is linked to a peptide of three to five amino acid residues. Disaccharide subunits are first assembled on the cytoplasmic side of the bacterial membrane on a polyisoprenoid anchor (lipid I and II). Polymerization of disaccharide subunits by transglycosylases and cross-linking of glycan strands by transpeptidases occur on the other side of the membrane. Bacterial cell wall biosynthesis inhibitors form a major class of antibiotics.

## Reactions
- UDP-N-acetyl-alpha-D-glucosamine => UDP-N-acetyl-3-(1-carboxyvinyl)-D-glucosamine. Phosphoenolpyruvate + UDP-N-acetyl-alpha-D-glucosamine <=> UDP-N-acetyl-3-(1-carboxyvinyl)-D-glucosamine + Orthophosphate (R00660, EC 2.5.1.7). Catalysed by UDP-N-acetylglucosamine 1-carboxyvinyltransferase: murA (LAX80_012220), LAX80_012350.
- UDP-N-acetyl-3-(1-carboxyvinyl)-D-glucosamine => UDP-N-acetylmuramate. UDP-N-acetylmuramate + NAD+ <=> UDP-N-acetyl-3-(1-carboxyvinyl)-D-glucosamine + NADH + H+ (R03191, EC 1.3.1.98). Catalysed by UDP-N-acetylmuramate dehydrogenase: murB (LAX80_006760).
- UDP-N-acetylmuramate => UDP-N-acetylmuramoyl-L-alanine. ATP + UDP-N-acetylmuramate + L-Alanine <=> ADP + Orthophosphate + UDP-N-acetylmuramoyl-L-alanine (R03193, EC 6.3.2.8). Catalysed by UDP-N-acetylmuramate--alanine ligase: murC (LAX80_007690).
- UDP-N-acetylmuramoyl-L-alanine => UDP-N-acetylmuramoyl-L-alanyl-D-glutamate. ATP + UDP-N-acetylmuramoyl-L-alanine + D-Glutamate <=> ADP + Orthophosphate + UDP-N-acetylmuramoyl-L-alanyl-D-glutamate (R02783, EC 6.3.2.9). Catalysed by UDP-N-acetylmuramoylalanine--D-glutamate ligase: murD (LAX80_009935).
- UDP-N-acetylmuramoyl-L-alanyl-gamma-D-glutamyl-L-lysine + D-Alanyl-D-alanine => UDPMurNAc(oyl-L-Ala-D-gamma-Glu-L-Lys-D-Ala-D-Ala). ATP + UDP-N-acetylmuramoyl-L-alanyl-gamma-D-glutamyl-L-lysine + D-Alanyl-D-alanine <=> ADP + Orthophosphate + UDPMurNAc(oyl-L-Ala-D-gamma-Glu-L-Lys-D-Ala-D-Ala) (R04573, EC 6.3.2.10). Catalysed by UDP-N-acetylmuramoyl-tripeptide--D-alanyl-D-alanine ligase: LAX80_003870.
- UDPMurNAc(oyl-L-Ala-D-gamma-Glu-L-Lys-D-Ala-D-Ala) + di-trans,poly-cis-Undecaprenyl phosphate => MurAc(oyl-L-Ala-D-gamma-Glu-L-Lys-D-Ala-D-Ala)-diphospho-undecaprenol. UDPMurNAc(oyl-L-Ala-D-gamma-Glu-L-Lys-D-Ala-D-Ala) + di-trans,poly-cis-Undecaprenyl phosphate <=> UMP + MurAc(oyl-L-Ala-D-gamma-Glu-L-Lys-D-Ala-D-Ala)-diphospho-undecaprenol (R05629, EC 2.7.8.13). Catalysed by phospho-N-acetylmuramoyl-pentapeptide-transferase: mraY (LAX80_009940).
- MurAc(oyl-L-Ala-D-gamma-Glu-L-Lys-D-Ala-D-Ala)-diphospho-undecaprenol => Undecaprenyl-diphospho-N-acetylmuramoyl-(N-acetylglucosamine)-L-alanyl-gamma-D-glutamyl-L-lysyl-D-alanyl-D-alanine. MurAc(oyl-L-Ala-D-gamma-Glu-L-Lys-D-Ala-D-Ala)-diphospho-undecaprenol + UDP-N-acetyl-alpha-D-glucosamine <=> Undecaprenyl-diphospho-N-acetylmuramoyl-(N-acetylglucosamine)-L-alanyl-gamma-D-glutamyl-L-lysyl-D-alanyl-D-alanine + UDP (R05662, EC 2.4.1.227). Catalysed by UDP-N-acetylglucosamine--N-acetylmuramyl-(pentapeptide) pyrophosphoryl-undecaprenol N-acetylglucosamine transferase: murG (LAX80_009930).
- UDP-N-acetylmuramoyl-L-alanyl-D-glutamate => UDP-N-acetylmuramoyl-L-alanyl-gamma-D-glutamyl-meso-2,6-diaminopimelate. ATP + UDP-N-acetylmuramoyl-L-alanyl-D-glutamate + meso-2,6-Diaminoheptanedioate <=> ADP + Orthophosphate + UDP-N-acetylmuramoyl-L-alanyl-gamma-D-glutamyl-meso-2,6-diaminopimelate (R02788, EC 6.3.2.13). Catalysed by UDP-N-acetylmuramoyl-L-alanyl-D-glutamate--2,6-diaminopimelate ligase: LAX80_009945.
- UDP-N-acetylmuramoyl-L-alanyl-gamma-D-glutamyl-meso-2,6-diaminopimelate + D-Alanyl-D-alanine => UDP-N-acetylmuramoyl-L-alanyl-D-glutamyl-6-carboxy-L-lysyl-D-alanyl-D-alanine. ATP + UDP-N-acetylmuramoyl-L-alanyl-gamma-D-glutamyl-meso-2,6-diaminopimelate + D-Alanyl-D-alanine <=> ADP + Orthophosphate + UDP-N-acetylmuramoyl-L-alanyl-D-glutamyl-6-carboxy-L-lysyl-D-alanyl-D-alanine (R04617, EC 6.3.2.10). Catalysed by UDP-N-acetylmuramoyl-tripeptide--D-alanyl-D-alanine ligase: LAX80_003870.
- UDP-N-acetylmuramoyl-L-alanyl-D-glutamyl-6-carboxy-L-lysyl-D-alanyl-D-alanine + di-trans,poly-cis-Undecaprenyl phosphate => Undecaprenyl-diphospho-N-acetylmuramoyl-L-alanyl-D-glutamyl-meso-2,6-diaminopimeloyl-D-alanyl-D-alanine. UDP-N-acetylmuramoyl-L-alanyl-D-glutamyl-6-carboxy-L-lysyl-D-alanyl-D-alanine + di-trans,poly-cis-Undecaprenyl phosphate <=> UMP + Undecaprenyl-diphospho-N-acetylmuramoyl-L-alanyl-D-glutamyl-meso-2,6-diaminopimeloyl-D-alanyl-D-alanine (R05630, EC 2.7.8.13). Catalysed by phospho-N-acetylmuramoyl-pentapeptide-transferase: mraY.
- Undecaprenyl-diphospho-N-acetylmuramoyl-L-alanyl-D-glutamyl-meso-2,6-diaminopimeloyl-D-alanyl-D-alanine => Undecaprenyl-diphospho-N-acetylmuramoyl-(N-acetylglucosamine)-L-alanyl-D-glutamyl-meso-2,6-diaminopimeloyl-D-alanyl-D-alanine. Undecaprenyl-diphospho-N-acetylmuramoyl-L-alanyl-D-glutamyl-meso-2,6-diaminopimeloyl-D-alanyl-D-alanine + UDP-N-acetyl-alpha-D-glucosamine <=> Undecaprenyl-diphospho-N-acetylmuramoyl-(N-acetylglucosamine)-L-alanyl-D-glutamyl-meso-2,6-diaminopimeloyl-D-alanyl-D-alanine + UDP (R05032, EC 2.4.1.227). Catalysed by UDP-N-acetylglucosamine--N-acetylmuramyl-(pentapeptide) pyrophosphoryl-undecaprenol N-acetylglucosamine transferase: murG.
- UDP-N-acetyl-3-(1-carboxyvinyl)-D-glucosamine => UDP-N-acetylmuramate. UDP-N-acetylmuramate + NADP+ <=> UDP-N-acetyl-3-(1-carboxyvinyl)-D-glucosamine + NADPH + H+ (R03192, EC 1.3.1.98). Catalysed by UDP-N-acetylmuramate dehydrogenase: murB.
- D-Alanine <=> D-Alanyl-D-alanine. ATP + 2 D-Alanine <=> ADP + Orthophosphate + D-Alanyl-D-alanine (R01150, EC 6.3.2.4). Catalysed by D-alanine-D-alanine ligase: LAX80_003865.
- di-trans,poly-cis-Undecaprenol => di-trans,poly-cis-Undecaprenyl phosphate. ATP + di-trans,poly-cis-Undecaprenol <=> ADP + di-trans,poly-cis-Undecaprenyl phosphate (R05626, EC 2.7.1.66). Catalysed by undecaprenol kinase: LAX80_006980.
- trans,trans-Farnesyl diphosphate => di-trans,poly-cis-Undecaprenyl diphosphate. trans,trans-Farnesyl diphosphate + 8 Isopentenyl diphosphate <=> di-trans,poly-cis-Undecaprenyl diphosphate + 8 Diphosphate (R06447, EC 2.5.1.31). Catalysed by undecaprenyl diphosphate synthase: LAX80_006230.

## Other genes on the map
- LAX80_009300: penicillin-binding protein 1A [K05366; EC 2.4.99.28, 3.4.16.4]
- LAX80_010945: penicillin-binding protein 1A [K12555; EC 2.4.99.28, 3.4.16.4]
- LAX80_004935: FtsW/RodA/SpoVE family cell cycle protein [K03588; EC 2.4.99.28]
- rodA (LAX80_011700): rod shape-determining protein RodA [K05837; EC 2.4.99.28]
- rodA (LAX80_011705): rod shape-determining protein RodA [K05837; EC 2.4.99.28]
- LAX80_009950: penicillin-binding protein [K08724]
- LAX80_006850: penicillin-binding protein 2 [K21465]
- pbpD1 (LAX80_013530): D-alanyl-D-alanine carboxypeptidase PBPD1 [K07258; EC 3.4.16.4]
- LAX80_009115: D-alanyl-D-alanine carboxypeptidase family protein [K07260; EC 3.4.17.14]
